A KEGG organism pathway
Organism: Hydra vulgaris (swiftwater hydra) (Eukaryotes > Animals > other Eumetazoa > Cnidarians)
Projected from a reference pathway through KEGG orthologs, so not all of it need apply to this organism.

Genes:
LOC124810676 (124810676): large subunit ribosomal RNA [K01982]
LOC124806824 (124806824): 5S ribosomal RNA [K01981]
LOC124806831 (124806831): 5S ribosomal RNA [K01981]
LOC124806832 (124806832): 5S ribosomal RNA [K01981]
LOC124806833 (124806833): 5S ribosomal RNA [K01981]
LOC124810643 (124810643): 5S ribosomal RNA [K01981]
LOC124810644 (124810644): 5S ribosomal RNA [K01981]
LOC124810645 (124810645): 5S ribosomal RNA [K01981]
LOC124810646 (124810646): 5S ribosomal RNA [K01981]
LOC124810652 (124810652): 5S ribosomal RNA [K01981]
LOC124810662 (124810662): 5S ribosomal RNA [K01981]
LOC124810678 (124810678): 5S ribosomal RNA [K01981]
LOC136072877 (136072877): 5S ribosomal RNA [K01981]
LOC136072878 (136072878): 5S ribosomal RNA [K01981]
LOC136072882 (136072882): 5S ribosomal RNA [K01981]
LOC136072883 (136072883): 5S ribosomal RNA [K01981]
LOC136072891 (136072891): 5S ribosomal RNA [K01981]
LOC136072904 (136072904): 5S ribosomal RNA [K01981]
LOC136072926 (136072926): 5S ribosomal RNA [K01981]
LOC136072972 (136072972): 5S ribosomal RNA [K01981]
LOC124807486 (124807486): 5.8S ribosomal RNA [K01986]
LOC124808319 (124808319): 5.8S ribosomal RNA [K01986]
LOC124810660 (124810660): 5.8S ribosomal RNA [K01986]
LOC124812796 (124812796): 5.8S ribosomal RNA [K01986]
LOC124814190 (124814190): 5.8S ribosomal RNA [K01986]
LOC124818008 (124818008): 5.8S ribosomal RNA [K01986]
KEG85_r01 (64987956): s-rRNA [K26191]
lsu-rRNA (6904232): l-rRNA [K26192]
LOC100203239 (100203239): small ribosomal subunit protein uS2 isoform X2 [K02998]
LOC100211442 (100211442): small ribosomal subunit protein uS5 [K02981]
LOC100199799 (100199799): small ribosomal subunit protein uS3 isoform X1 [K02985]
LOC100209015 (100209015): small ribosomal subunit protein eS1 [K02984]
LOC100198506 (100198506): small ribosomal subunit protein eS4 [K02987]
LOC100213442 (100213442): uncharacterized protein LOC100213442 isoform X1 [K02989]
LOC100200285 (100200285): small ribosomal subunit protein eS6 [K02991]
LOC100198297 (100198297): small ribosomal subunit protein eS7 [K02993]
LOC100204463 (100204463): small ribosomal subunit protein eS8 [K02995]
LOC100204649 (100204649): small ribosomal subunit protein eS8 isoform X1 [K02995]
LOC100212223 (100212223): small ribosomal subunit protein uS4 [K02997]
LOC100211983 (100211983): small ribosomal subunit protein eS10 [K02947]
LOC100203600 (100203600): small ribosomal subunit protein uS17 [K02949]
LOC100202980 (100202980): small ribosomal subunit protein eS12 [K02951]
LOC100205984 (100205984): small ribosomal subunit protein uS15 isoform X1 [K02953]
LOC100201565 (100201565): small ribosomal subunit protein uS11 [K02955]
LOC100203780 (100203780): small ribosomal subunit protein uS19 [K02958]
LOC100206814 (100206814): small ribosomal subunit protein uS8 [K02957]
LOC100197898 (100197898): small ribosomal subunit protein uS9 [K02960]
LOC100199472 (100199472): small ribosomal subunit protein eS17 [K02962]
LOC100213967 (100213967): small ribosomal subunit protein uS13 isoform X1 [K02964]
LOC100206898 (100206898): small ribosomal subunit protein eS19 isoform X1 [K02966]
LOC100199161 (100199161): small ribosomal subunit protein uS10 [K02969]
LOC100206175 (100206175): small ribosomal subunit protein eS21 isoform X1 [K02971]
LOC100197311 (100197311): small ribosomal subunit protein uS12 [K02973]
LOC101236767 (101236767): small ribosomal subunit protein eS24 isoform X1 [K02974]
LOC100199000 (100199000): small ribosomal subunit protein eS25 isoform X1 [K02975]
LOC100206469 (100206469): small ribosomal subunit protein eS26 isoform X1 [K02976]
LOC100209615 (100209615): small ribosomal subunit protein eS27-like [K02978]
LOC100210748 (100210748): ubiquitin-ribosomal protein eS31 fusion protein isoform X1 [K02977]
LOC100211988 (100211988): ubiquitin-like FUBI-ribosomal protein eS30 fusion protein [K02983]
LOC100197367 (100197367): small ribosomal subunit protein RACK1 [K14753]
LOC100211519 (100211519): small ribosomal subunit protein uS2m isoform X1 [K02967]
LOC100211312 (100211312): small ribosomal subunit protein uS7m [K02992]
LOC105850197 (105850197): small ribosomal subunit protein uS9m [K02996]
LOC100197338 (100197338): small ribosomal subunit protein uS10m isoform X1 [K02946]
LOC100204351 (100204351): small ribosomal subunit protein uS11 [K02948]
LOC105844628 (105844628): small ribosomal subunit protein uS15m [K02956]
LOC100208143 (100208143): small ribosomal subunit protein bS16m [K02959]
LOC100215087 (100215087): small ribosomal subunit protein uS17 [K02961]
LOC105845149 (105845149): large ribosomal subunit protein mL66 isoform X1 [K02963]
LOC100207208 (100207208): small ribosomal subunit protein bS21m [K02970]
LOC105846011 (105846011): uncharacterized protein LOC105846011 [K16174]
LOC100201234 (100201234): small ribosomal subunit protein mS22 isoform X1 [K17401]
LOC101236355 (101236355): small ribosomal subunit protein uS3mA [K17403]
LOC100215831 (100215831): small ribosomal subunit protein mS25 [K17404]
LOC100199075 (100199075): uncharacterized protein LOC100199075 isoform X1 [K17405]
LOC100204145 (100204145): small ribosomal subunit protein mS29 isoform X1 [K17408]
LOC101236352 (101236352): small ribosomal subunit protein mS33 isoform X1 [K17411]
LOC100200092 (100200092): small ribosomal subunit protein mS35 [K17413]
LOC100203211 (100203211): small ribosomal subunit protein mS37 [K27290]
LOC100210577 (100210577): small ribosomal subunit protein mS39 isoform X1 [K17659]
LOC100199663 (100199663): large ribosomal subunit protein uL3 isoform X1 [K02925]
LOC100208996 (100208996): large ribosomal subunit protein uL4B [K02930]
LOC100203379 (100203379): large ribosomal subunit protein uL18 [K02932]
LOC100203639 (100203639): large ribosomal subunit protein eL6 isoform X1 [K02934]
LOC100208095 (100208095): large ribosomal subunit protein uL30 isoform X1 [K02937]
LOC100214352 (100214352): large ribosomal subunit protein eL8 isoform X1 [K02936]
LOC100207178 (100207178): large ribosomal subunit protein uL2 [K02938]
LOC100198765 (100198765): large ribosomal subunit protein uL6 [K02940]
LOC100215540 (100215540): 60S ribosomal protein L10-like [K02866]
LOC100204815 (100204815): large ribosomal subunit protein uL1 [K02865]
LOC100213722 (100213722): large ribosomal subunit protein uL5 [K02868]
LOC100198049 (100198049): uncharacterized protein LOC100198049 [K02870]
LOC100199467 (100199467): large ribosomal subunit protein eL13 [K02873]
LOC100197944 (100197944): large ribosomal subunit protein uL13 [K02872]
LOC100201163 (100201163): uncharacterized protein LOC100201163 [K02875]
LOC100204269 (100204269): large ribosomal subunit protein eL15 [K02877]
LOC100199322 (100199322): large ribosomal subunit protein uL22 isoform X1 [K02880]
LOC100203649 (100203649): large ribosomal subunit protein eL18 [K02883]
LOC100215958 (100215958): large ribosomal subunit protein eL20 isoform X1 [K02882]
LOC100206718 (100206718): large ribosomal subunit protein eL19 [K02885]
LOC100203078 (100203078): large ribosomal subunit protein eL21 isoform X1 [K02889]
LOC100207766 (100207766): large ribosomal subunit protein eL22 [K02891]
LOC100212109 (100212109): large ribosomal subunit protein uL14 isoform X1 [K02894]
LOC100207752 (100207752): large ribosomal subunit protein uL23 isoform X1 [K02893]
LOC100201805 (100201805): large ribosomal subunit protein eL24 isoform X1 [K02896]
LOC100205414 (100205414): probable ribosome biogenesis protein RLP24 isoform X1 [K02896]
LOC100215772 (100215772): large ribosomal subunit protein uL24 [K02898]
LOC101240604 (101240604): large ribosomal subunit protein eL27 isoform X1 [K02901]
LOC100215276 (100215276): large ribosomal subunit protein uL15 [K02900]
LOC100205615 (100205615): large ribosomal subunit protein eL28 isoform X1 [K02903]
LOC100207455 (100207455): large ribosomal subunit protein eL30 isoform X1 [K02908]
LOC100213980 (100213980): large ribosomal subunit protein eL31 [K02910]
LOC100202227 (100202227): large ribosomal subunit protein eL32 [K02912]
LOC100207460 (100207460): large ribosomal subunit protein eL34 [K02915]
LOC100209196 (100209196): large ribosomal subunit protein uL29 isoform X1 [K02918]
LOC105843981 (105843981): uncharacterized protein LOC105843981 [K02918]
LOC100199650 (100199650): large ribosomal subunit protein eL33 isoform X1 [K02917]
LOC100209410 (100209410): large ribosomal subunit protein eL36 [K02920]
LOC100197873 (100197873): large ribosomal subunit protein eL43 isoform X1 [K02921]
LOC100203728 (100203728): ubiquitin-ribosomal protein eL40 fusion protein isoform X1 [K02927]
LOC100198396 (100198396): uncharacterized protein LOC100198396 [K02929]
LOC100203038 (100203038): large ribosomal subunit protein uL10 [K02941]
LOC100200319 (100200319): large ribosomal subunit protein P1 [K02942]
LOC100199163 (100199163): large ribosomal subunit protein P2 isoform X1 [K02943]
LOC100200326 (100200326): large ribosomal subunit protein uL1 isoform X1 [K02863]
LOC100200805 (100200805): large ribosomal subunit protein uL2m [K02886]
LOC100200516 (100200516): large ribosomal subunit protein uL3m isoform X1 [K02906]
LOC100206463 (100206463): large ribosomal subunit protein uL4 isoform X1 [K02926]
LOC100197125 (100197125): large ribosomal subunit protein bL9m [K02939]
LOC100199269 (100199269): large ribosomal subunit protein uL10m [K02864]
LOC100200992 (100200992): large ribosomal subunit protein uL11 [K02867]
LOC100213033 (100213033): large ribosomal subunit protein bL12m isoform X1 [K02935]
LOC100214416 (100214416): large ribosomal subunit protein uL13m [K02871]
LOC100199955 (100199955): large ribosomal subunit protein uL14m [K02874]
LOC100200403 (100200403): large ribosomal subunit protein uL15 [K02876]
LOC100199826 (100199826): uncharacterized protein LOC100199826 isoform X1 [K02879]
LOC105848859 (105848859): large ribosomal subunit protein uL18m [K02881]
LOC100209633 (100209633): large ribosomal subunit protein bL19m [K02884]
LOC100207635 (100207635): large ribosomal subunit protein bL20 [K02887]
LOC101238297 (101238297): large ribosomal subunit protein bL21 [K02888]
LOC100211182 (100211182): large ribosomal subunit protein uL22m [K02890]
LOC100203058 (100203058): large ribosomal subunit protein uL23m isoform X1 [K02892]
LOC100214552 (100214552): large ribosomal subunit protein uL24m [K02895]
LOC100206879 (100206879): uncharacterized protein LOC100206879 [K02899]
LOC100210800 (100210800): large ribosomal subunit protein bL28m [K02902]
LOC105850113 (105850113): uncharacterized protein LOC105850113 [K02907]
LOC101236080 (101236080): large ribosomal subunit protein mL37 [K17418]
LOC101237755 (101237755): large ribosomal subunit protein mL37 [K17418]
LOC101237646 (101237646): large ribosomal subunit protein mL40 [K17421]
LOC101238115 (101238115): large ribosomal subunit protein mL41A isoform X1 [K17422]
LOC100202924 (100202924): uncharacterized protein LOC100202924 [K17424]
LOC105843362 (105843362): large ribosomal subunit protein mL44 [K17425; EC 3.1.26.-]
LOC100198412 (100198412): large ribosomal subunit protein mL45 isoform X1 [K17426]
LOC100202646 (100202646): large ribosomal subunit protein mL46 isoform X1 [K17427]
LOC100205600 (100205600): large ribosomal subunit protein uL29m isoform X1 [K17428]
LOC100214791 (100214791): large ribosomal subunit protein mL55 isoform X1 [K17436]
LOC101234294 (101234294): large ribosomal subunit protein mL62 isoform X1 [K15033; EC 3.1.1.29]

The pathway described above: Ribosome - Hydra vulgaris (swiftwater hydra)
KEGG pathway hmg03010
Class: Genetic Information Processing > Translation
